# Acarbose and validamycin biosynthesis - Mycolicibacterium alvei
KEGG pathway malv00525
Organism: Mycolicibacterium alvei (Prokaryotes > Bacteria > Actinomycetota > Mycolicibacterium)
The steps and any description are KEGG's general ones. This genome's genes are matched to them by orthology.
Only part of this genome's gene assignments is listed here.
Class: Metabolism > Biosynthesis of other secondary metabolites

Reactions:
  D-Glucose 1-phosphate => dTDP-glucose. dTTP + D-Glucose 1-phosphate <=> Diphosphate + dTDP-glucose (R02328, EC 2.7.7.24). Catalysed by glucose-1-phosphate thymidylyltransferase: MALV_34820.
  dTDP-glucose => dTDP-4-oxo-6-deoxy-D-glucose. dTDP-glucose <=> dTDP-4-oxo-6-deoxy-D-glucose + H2O (R06513, EC 4.2.1.46). Catalysed by dTDP-glucose 4,6-dehydratase: rmlB (MALV_23620).
